Target: A6JV18
Organism: Rattus norvegicus (translated from human by orthology)
Identifier: A6JV18

Regulation collected from pathway and interaction resources:
1. Aurkb (Aurora kinase B) inhibits A6JV18 [HPRD, NCI-PID, PhosphoSite, REACH, RLIMS-P, SIGNOR, Sparser, Wang, dbPTM, iPTMnet; PMID 17215513, 25233213, 22395603, 34512153]